Pathway: Virion - Hepatitis viruses - Clupea harengus (Atlantic herring)
KEGG pathway char03272
Organism: Clupea harengus (Atlantic herring) (Eukaryotes > Animals > Fishes > other Teleostei)
Genes are placed on KEGG's reference pathway by orthology. The organism may not use every step.
Class: Genetic Information Processing > Information processing in viruses

[Genes]
* fap (105907944): dipeptidyl peptidase 4 isoform X1 [K01278; EC 3.4.14.5]
* dpp4 (105911658): dipeptidyl peptidase 4 [K01278; EC 3.4.14.5]
* 105896901: epidermal growth factor receptor isoform X1 [K04361; EC 2.7.10.1]
* egfra (105900501): epidermal growth factor receptor [K04361; EC 2.7.10.1]
* 105890448: claudin-4-like [K06087]
* 105890449: claudin-4-like isoform X1 [K06087]
* cldn3c (105890497): claudin-3 [K06087]
* 105890500: claudin-4-like [K06087]
* cldn28 (105890503): claudin-4-like [K06087]
* cldn5b (105890946): claudin-5b [K06087]
* cldn1 (105891316): claudin-1 [K06087]
* 105891680: LOW QUALITY PROTEIN: putative claudin-24 [K06087]
* cldn12 (105891951): claudin-12 [K06087]
* 105893388: claudin-14-like [K06087]
* cldn34a (105894043): claudin-34 [K06087]
* cldn11b (105894767): claudin-11b [K06087]
* cldn19 (105895902): claudin-19 isoform X1 [K06087]
* cldn20 (105897000): claudin-20 [K06087]
* cldni (105897696): claudin i [K06087]
* cldn10c (105898057): claudin-10 [K06087]
* cldn10b (105898092): claudin-10 [K06087]
* cldn10l2 (105898114): claudin-10 [K06087]
* 105898252: claudin-18 [K06087]
* cldn5a (105898466): claudin 5a [K06087]
* cldn18 (105898608): claudin-18 [K06087]
* cldn2 (105901499): claudin-2 [K06087]
* cldn7b (105902389): claudin-7-B [K06087]
* cldn7a (105903126): claudin-7-A [K06087]
* cldn8.2 (105903178): claudin-8 [K06087]
* cldn8.1 (105903218): claudin-8 [K06087]
* 105904070: claudin-4-like [K06087]
* 105905007: claudin-4-like [K06087]
* 105905008: claudin-4-like [K06087]
* cldnj (105905009): claudin j [K06087]
* 105905010: claudin-like protein ZF-A89 [K06087]
* cldnf (105905011): claudin f [K06087]
* 105905012: claudin-9 [K06087]
* 105905016: claudin-3-like [K06087]
* 105905018: claudin-4-like [K06087]
* cldng (105905446): claudin-like protein ZF-A9 [K06087]
* 105905655: claudin-22 [K06087]
* 105905656: claudin-34-like [K06087]
* 105906575: claudin-15-like isoform X1 [K06087]
* 105906651: claudin-15-like [K06087]
* cldn15a (105907154): claudin-15a [K06087]
* 105907880: claudin-6-like [K06087]
* cldn11a (105908529): claudin-11a [K06087]
* cldn35 (105909035): claudin-4 [K06087]
* cldn15lb (105909311): claudin 15-like b isoform X1 [K06087]
* 105910694: claudin-7-A [K06087]
* cldn23.1 (105911793): claudin 23a [K06087]
* 105913289: claudin-like protein ZF-A89 [K06087]
* cldn15la (116218371): claudin 15-like a [K06087]
* 116219108: claudin-9-like [K06087]
* cldn26 (116221147): putative claudin-24 [K06087]
* 116221890: claudin-4-like [K06087]
* 116223625: claudin-20 [K06087]
* 122129452: claudin-4-like [K06087]
* cldn10d (122129957): claudin-10 [K06087]
* cldn10a (122129961): claudin-10a [K06087]
* cldn10e (122129962): LOW QUALITY PROTEIN: claudin-10 [K06087]
* 122130394: claudin-4-like [K06087]
* cldnk (122130874): claudin k [K06087]
* 122132776: claudin-9-like [K06087]
* 122133057: claudin-3-like [K06087]
* 122133108: claudin-4-like [K06087]
* 122133109: claudin-4-like [K06087]
* 122133110: claudin-4-like [K06087]
* si:ch73-61d6.3 (105910704): occludin [K06088]
* oclna (122131943): occludin [K06088]
* hspg2 (105906829): basement membrane-specific heparan sulfate proteoglycan core protein isoform X1 [K06255]
* cd9a (105892550): CD9 molecule a isoform X1 [K06460]
* 105898379: CD9 antigen isoform X1 [K06460]
* 116221490: CD9 antigen-like [K06460]
* cd9b (122133582): CD9 molecule b isoform X1 [K06460]
* cd81a (105893088): CD81 molecule a [K06508]
* cd81b (105905136): CD81 molecule b [K06508]
* lamp1b (105908011): lysosome-associated membrane glycoprotein 1b [K06528]
* epcam (105900061): epithelial cell adhesion molecule isoform X1 [K06737]
* 105892642: tumor susceptibility gene 101 protein-like isoform X2 [K12183]
* 105892646: tumor susceptibility gene 101 protein-like isoform X1 [K12183]
* tsg101a (105908808): tumor susceptibility 101a isoform X2 [K12183]
* 105899311: charged multivesicular body protein 4b [K12194]
* 105898282: vacuolar protein sorting-associated protein 4B-like [K12196]
* 105908695: vacuolar protein sorting-associated protein 4B-like [K12196]
* vps4a (105910420): vacuolar protein sorting-associated protein 4A [K12196]
* 122131977: vacuolar protein sorting-associated protein 4B isoform X1 [K12196]
* 105893229: charged multivesicular body protein 1b-like [K12197]
* 105906307: charged multivesicular body protein 1b-1 [K12197]
* chmp1a (105910403): charged multivesicular body protein 1a [K12197]
* pdcd6ip (105907716): programmed cell death 6-interacting protein isoform X1 [K12200]
* ldlra (105898779): low density lipoprotein receptor a isoform X1 [K12473]
* ldlrb (105910160): low-density lipoprotein receptor [K12473]
* scarb1 (105891113): scavenger receptor class B member 1 isoform X1 [K13885]
* slc10a1 (105889775): sodium\/bile acid cotransporter-like [K14341]
* 105909800: sodium\/bile acid cotransporter-like [K14341]
* 116223598: LOW QUALITY PROTEIN: sodium\/bile acid cotransporter-like [K14341]
* chmp7 (105902782): charged multivesicular body protein 7 [K15053]
* ist1 (105892930): vacuolar protein sorting-associated protein IST1 [K19476]
